# Protein biosynthesis > translation initiation > Pre-Initiation Complex (PIC) module > eIF1 PIC assembly factor activity > assembly factor (eIF1A)

Organism: Spirodela polyrhiza
Source: MapMan bin assignment (MapMan store resource 545)

Genes assigned to this bin (2):
- spipo0g0047700
- spipo8g0032800

Identifier: 17.3.1.1.2
Parent bin: Protein biosynthesis > translation initiation > Pre-Initiation Complex (PIC) module > eIF1 PIC assembly factor activity
